3-deoxy-D-manno-octulosonate biosynthesis in Methylovulum psychrotolerans

Class: Carbohydrate biosynthesis. Proteins placed by automatic annotation (unreviewed entries).

Sub-pathway: 3-deoxy-D-manno-octulosonate from D-ribulose 5-phosphate
Step 2 of 3: 3-deoxy-8-phosphooctulonate synthase (EC 2.5.1.55). Genes: kdsA (AADEFJLK_03036, A0A1Z4BV25)
  D-arabinose 5-phosphate + phosphoenolpyruvate + H2O = 3-deoxy-alpha-D-manno-2-octulosonate-8-phosphate + phosphate [RHEA:14053]
